jasmonoyl-L-isoleucine inactivation

Organism: Musa balbisiana
Source: MbalbisianaCyc enzyme list, placed on PMN pathways by enzyme name (computationally predicted pathway/genome database)

Steps:
1. (+)-7-epi-jasmonoyl-L-isoleucine + NADPH + dioxygen + H+ => (+)-7-epi-12-hydroxyjasmonoyl-L-isoleucine + NADP+ + H2O (EC 1.14.13; RXN-12421)
   enzyme: jasmonoyl-L-amino acid 12-hydroxylase, encoded by ITC1587_BCHR9_G27379, ITC1587_BCHRUN_RANDOM_G36568, ITC1587_BCHR11_G32008, ITC1587_BCHR3_G07262, ITC1587_BCHR7_G20563, ITC1587_BCHR6_G17684, ITC1587_BCHR8_G21948, ITC1587_BCHR8_G24522, ITC1587_BCHR8_G24625, ITC1587_BCHR2_G03411
2. (+)-7-epi-12-hydroxyjasmonoyl-L-isoleucine + a reduced [NADPH-hemoprotein reductase] + dioxygen => (+)-7-epi-12-oxojasmonoyl-L-isoleucine + an oxidized [NADPH-hemoprotein reductase] + 2 H2O (RXN-18479)
   no enzyme is linked to this step in the database
3. (+)-7-epi-12-oxojasmonoyl-L-isoleucine + a reduced [NADPH-hemoprotein reductase] + dioxygen => (+)-7-epi-12-hydroxy-12-oxojasmonoyl-L-isoleucine + H2O + an oxidized [NADPH-hemoprotein reductase] + H+ (RXN-18480)
   no enzyme is linked to this step in the database
4. (+)-7-epi-12-hydroxyjasmonoyl-L-isoleucine + H2O => cis-tuberonic acid + L-isoleucine (EC 3.5.1.127; RXN-18481)
   enzyme: jasmonoyl-L-isoleucine hydrolase, encoded by ITC1587_BCHR9_G26270, ITC1587_BCHR3_G05811, ITC1587_BCHR7_G21176, ITC1587_BCHR4_G09860, ITC1587_BCHR8_G24067, ITC1587_BCHR5_G12566
   follows step 1
5. UDP-α-D-glucose + cis-tuberonic acid => cis-tuberonic acid glucoside + UDP + H+ (EC 2.4.1.-; RXN-18482)
   no enzyme is linked to this step in the database
6. tuberonic acid + 3'-phosphoadenylyl-sulfate => adenosine 3',5'-bisphosphate + a 12-hydroxyjasmonate sulfate + H+ (EC 2.8.2; RXN-10451)
   enzyme: 12-hydroxyjasmonate sulfotransferase, encoded by ITC1587_BCHR4_G11367, ITC1587_BCHR4_G11370
   follows step 4

Genes (18): ITC1587_BCHR9_G27379, ITC1587_BCHRUN_RANDOM_G36568, ITC1587_BCHR11_G32008, ITC1587_BCHR3_G07262, ITC1587_BCHR7_G20563, ITC1587_BCHR6_G17684, ITC1587_BCHR8_G21948, ITC1587_BCHR8_G24522, ITC1587_BCHR8_G24625, ITC1587_BCHR2_G03411, ITC1587_BCHR9_G26270, ITC1587_BCHR3_G05811, ITC1587_BCHR7_G21176, ITC1587_BCHR4_G09860, ITC1587_BCHR8_G24067, ITC1587_BCHR5_G12566, ITC1587_BCHR4_G11367, ITC1587_BCHR4_G11370

Identifier: PWY-7859
Pathway class: Metabolite Inactivation
Linked pathways: (+)-7-epi-jasmonoyl-L-isoleucine -> jasmonoyl-amino acid conjugates biosynthesis I
Expected taxonomic range: Viridiplantae
Expected taxonomic range: Viridiplantae
References: PMID 27459369, 17995915, 21576464, 25210037, 24467969, 12637544

Summary (from the reference record of this pathway):
Jasmonates, including the conjugate jasmonoyl-L-isoleucine (JA-ILe), are an important class of compounds, related to jasmonic acid, found in many, if not all, plant species. These compounds may participate in a number of biological processes including resistance to herbivores and some pathogens, senescence, reproductive development, and protection against ozone [PMID 16807821, 17513307, 19025383]. The hormonal action of jasmonate is controlled by the precise balance between its biosynthesis and inactivation. One of the main inactivation pathways is the oxidation of jasmonoyl-L-isoleucine at the C-12 position. Three successive oxidation steps, catalyzed by cytochromes P450 CYP94B3 and CYP94C1, can convert the compound to (+)-7-epi-12-hydroxyjasmonoyl-L-isoleucine (12-OHJA), (+)-7-epi-12-oxojasmonoyl-L-isoleucine and (+)-7-epi-12-hydroxy-12-oxojasmonoyl-L-isoleucine [PMID 22215670, 26164240]. The biological role of 12-OHJA is ambiguous. It has been shown to induce tuber formation in potatoes. It appears not to effect root growth and germination in tomato [PMID 17995915], although it does prompt distinct sets of transcriptional changes in that plant [PMID 17995915]. 12OH-JA-Ile is less effective than JA-Ile in promoting COI1-JAZ interaction, although it still maintains some activity as a receptor ligand [PMID 21576464]. 12COOH-JA-Ile, on the other hand, is completely inactive in promoting COI1-JAZ interaction [PMID 25210037]. A branching point exists at the level of (+)-7-epi-12-hydroxyjasmonoyl-L-isoleucine due to the action of hydrolases encoded by the ILL4 and ILL6 genes, which liberate the isoleucyl group, generating cis-tuberonic acid, which so far appears to be inactive. cis-tuberonic acid is known to be sulfated into a 12-hydroxyjasmonate sulfate (12-OHJA) [PMID 17995915] and glucosylated into cis-tuberonic acid glucoside [PMID 24467969]. No biological activity has been attributed to the sulfated 12-OHJA derivative. Unlike methyl JA, a 12-hydroxyjasmonate sulfate does not inhibit germination or root elongation in tomato seedlings [PMID 17995915]. Its fate is also not clear, but it is not likely to be a hydrolyzable storage form of hydroxyjasmonate because the Arabidopsis genome is not predicted to encode sulfatases [PMID 12637544].
